One subsystem of EMBL GEMs Arthrobacter enclensis NIO 1008, a genome-scale metabolic model of Arthrobacter enclensis NIO 1008: 5 reactions and 2 genes.
The model file names no subsystems; reactions are grouped by the subsystem or pathway that their identifiers have in BiGG, VMH, KEGG or MetaCyc, so a group may be only a fragment of its pathway.

1. DCPDPS
   Farnesyl diphosphate + 7 Isopentenyl diphosphate -> 7 Diphosphate + (E,E,E,E,E,E,E,Z,Z) Decaprenyl diphosphate  (cytosol)

2. UDPDPS2
   Isopentenyl diphosphate + (E,E,E,E,E,E,E,Z,Z) Decaprenyl diphosphate -> Diphosphate + Undecaprenyl diphosphate  (cytosol)
   Genes: WP_058267371.1

3. Decaprenyl synthase, EC 2.5.1.91
   Farnesyl diphosphate + 7 Isopentenyl diphosphate -> 7 Diphosphate + All trans Decaprenyl diphosphate  (cytosol)

4. Undecaprenyl-diphosphate synthase
   Isopentenyl diphosphate + All trans Decaprenyl diphosphate -> Diphosphate + Undecaprenyl diphosphate  (cytosol)
   Genes: WP_058267371.1

5. 2C-methyl-D-erythritol 2,4 cyclodiphosphate dehydratase
   2-C-methyl-D-erythritol 2,4-cyclodiphosphate + H+ -> 1-hydroxy-2-methyl-2-(E)-butenyl 4-diphosphate + H2O  (cytosol)
   Genes: WP_058269137.1

Subsystem: Polyprenyl Metabolism